A KEGG organism pathway
Organism: Poecilia formosa (Amazon molly) (Eukaryotes > Animals > Fishes > other Teleostei)
Projected from a reference pathway through KEGG orthologs, so not all of it need apply to this organism.

## Reaction sequence 1
1) [Protein]-L-serine => (Xyl)1 (Ser)1. UDP-D-xylose + [Protein]-L-serine <=> UDP + G00154 (R05925, EC 2.4.2.26). Catalysed by protein xylosyltransferase: xylt1 (103131697), xylt2 (103153328), 103155913.
2) (Xyl)1 (Ser)1 => (Gal)1 (Xyl)1 (Ser)1. UDP-D-galactose + G00154 <=> UDP + G00155 (R05926, EC 2.4.1.133). Catalysed by xylosylprotein 4-beta-galactosyltransferase: b4galt7 (103136846).
3) (Gal)1 (Xyl)1 (Ser)1 => (Gal)2 (Xyl)1 (Ser)1. UDP-D-galactose + G00155 <=> UDP + G00156 (R05927, EC 2.4.1.134). Catalysed by galactosylxylosylprotein 3-beta-galactosyltransferase: b3galt6 (103144356).
4) (Gal)2 (Xyl)1 (Ser)1 => (Gal)2 (GlcA)1 (Xyl)1 (Ser)1. UDP-D-glucuronate + G00156 <=> UDP + G00157 (R05928, EC 2.4.1.135). Catalysed by galactosylgalactosylxylosylprotein 3-beta-glucuronosyltransferase 3: b3gat3 (103153608).

## Reaction sequence 2
1) (Gal)2 (GlcA)1 (Xyl)1 (Ser)1 => (Gal)2 (GlcA)1 (GlcNAc)1 (Xyl)1 (Ser)1. UDP-N-acetyl-D-glucosamine + G00157 <=> UDP + G00162 (R05930, EC 2.4.1.223). Catalysed by alpha-1,4-N-acetylglucosaminyltransferase EXTL2: extl2 (103148289); alpha-1,4-N-acetylglucosaminyltransferase EXTL3: extl3 (103133526).
2) (Gal)2 (GlcA)1 (GlcNAc)1 (Xyl)1 (Ser)1 => (Gal)2 (GlcA)2 (GlcNAc)1 (Xyl)1 (Ser)1. UDP-D-glucuronate + G00162 <=> UDP + G00163 (R05935, EC 2.4.1.225). Catalysed by glucuronyl/N-acetylglucosaminyl transferase EXT1: 103131421, 103135121, 103151922, ext1c (103154987), ext1 (103155379); glucuronyl/N-acetylglucosaminyl transferase EXT2: ext2 (103139431).
3) (Gal)2 (GlcA)2 (GlcNAc)1 (Xyl)1 (Ser)1 => (Gal)2 (GlcA)2 (GlcNAc)2 (Xyl)1 (Ser)1. UDP-N-acetyl-D-glucosamine + G00163 <=> UDP + G00164 (R05936, EC 2.4.1.224). Catalysed by alpha-1,4-N-acetylglucosaminyltransferase EXTL3: extl3.

## Further reactions
  G00164 + UDP-D-glucuronate <=> G00165 + UDP (R10138, EC 2.4.1.225). Catalysed by glucuronyl/N-acetylglucosaminyl transferase EXT1: 103131421, 103135121, 103151922, ext1c, ext1; glucuronyl/N-acetylglucosaminyl transferase EXT2: ext2.
  G00165 + UDP-N-acetyl-D-glucosamine <=> G13062 + UDP (R10139, EC 2.4.1.224). Catalysed by glucuronyl/N-acetylglucosaminyl transferase EXT1: 103131421, 103135121, 103151922, ext1c, ext1; glucuronyl/N-acetylglucosaminyl transferase EXT2: ext2.

## Other genes on the map
  hs3st1l1 (103148167): heparan sulfate glucosamine 3-O-sulfotransferase 1-like [K01024; EC 2.8.2.23]
  hs3st1 (103149579): heparan sulfate glucosamine 3-O-sulfotransferase 1 [K01024; EC 2.8.2.23]
  hs3st1l2 (103154434): heparan sulfate glucosamine 3-O-sulfotransferase 1-like [K01024; EC 2.8.2.23]
  glceb (103146186): D-glucuronyl C5-epimerase [K01793; EC 5.1.3.17]
  hs2st1a (103149519): heparan sulfate 2-O-sulfotransferase HS2ST1 [K02513; EC 2.8.2.-]
  hs2st1b (103155124): heparan sulfate 2-O-sulfotransferase HS2ST1 [K02513; EC 2.8.2.-]
  hs6st1a (103155216): heparan sulfate 6-O-sulfotransferase HS6ST1 [K02514; EC 2.8.2.-]
  ndst1b (103135524): bifunctional heparan sulfate N-deacetylase/N-sulfotransferase 1 [K02576; EC 3.5.1.-, 2.8.2.8]
  ndst2a (103154287): bifunctional heparan sulfate N-deacetylase/N-sulfotransferase 2 [K02577; EC 3.5.1.-, 2.8.2.8]
  ndst3 (103137881): bifunctional heparan sulfate N-deacetylase/N-sulfotransferase 4-like isoform X1 [K02579; EC 3.5.1.-, 2.8.2.8]
  hs3st2 (103143789): heparan sulfate glucosamine 3-O-sulfotransferase 2 [K07808; EC 2.8.2.29]
  103151423: heparan sulfate glucosamine 3-O-sulfotransferase 2-like [K07808; EC 2.8.2.29]
  hs3st3b1a (103140922): heparan sulfate glucosamine 3-O-sulfotransferase 3B1-like [K07809; EC 2.8.2.30]
  hs3st3l (103144411): heparan sulfate glucosamine 3-O-sulfotransferase 6-like [K07809; EC 2.8.2.30]
  103151368: heparan sulfate glucosamine 3-O-sulfotransferase 3B1-like [K07809; EC 2.8.2.30]
  103151383: heparan sulfate glucosamine 3-O-sulfotransferase 3A1 [K07809; EC 2.8.2.30]
  hs6st2 (103140097): heparan sulfate 6-O-sulfotransferase HS6ST2 [K08102; EC 2.8.2.-]
  hs3st5 (103150869): heparan sulfate glucosamine 3-O-sulfotransferase 5 [K08104; EC 2.8.2.23]

The pathway described above: Glycosaminoglycan biosynthesis - heparan sulfate / heparin - Poecilia formosa (Amazon molly)
KEGG pathway pfor00534
Class: Metabolism > Glycan biosynthesis and metabolism

Heparan sulfate (HS) and heparin (Hep) are glycosaminoglycans with repeating disaccharide units that consist of alternating residues of alpha-D-glucosamine (GlcN) and uronic acid, the latter being either beta-D-glucuronic acid (GlcA) or alpha-L-iduronic acid (IdoA). In these sugar residues, sulfation modification may be performed at various positions. Structural studies show that Hep possesses a higher degree of sulfation than HS. The biosynthesis of HS/Hep occurs with the addition of the first GlcNAc residue by EXTL3 glycosyltransferase after completion of tetrasaccharide linkage region attached to serine residue of a core protein. The chain polymeraization is then catalyzed by EXT1 and EXT2 transferases. As the chain polymerizes, HS/Hep undergoes a series of modification reactions including N-deacetylation, N-sulfation, epimerization, and subsequently O-sulfation. As final products of biosynthesis, HS is present in the form of hepran sulfate proteoglycan (HSPG) whereas Hep exists as a sugar chain without a core protein. The proteoglycan families with HS, as well as CS (chondroitin sulfate), DS (dermatan sulfate), and KS (keratan sulfate), are composed of two main types depending on the subcellular locations: cell membrane and extracellular matrix. HS/Hep has been shown to bind to a variety of molecules, such as growth factors, chemokines, morphogens, and extracellular matrix components.

## Modules complete in this genome
  Glycosaminoglycan biosynthesis, linkage tetrasaccharide (M00057)
  Glycosaminoglycan biosynthesis, heparan sulfate backbone (M00059)
